# Bacterial chemotaxis - Burkholderia dolosa
KEGG pathway bdl02030
Organism: Burkholderia dolosa (Prokaryotes > Bacteria > Betaproteobacteria > Burkholderia)
The steps and any description are KEGG's general ones. This genome's genes are matched to them by orthology.
Class: Cellular Processes > Cell motility

## Interactions and regulation (reference wiring, genes placed by orthology)
  Key: -> activation, -| inhibition, => induced expression, =| repressed expression, --- binding, -+- dissociation, ..> indirect effect, -/- lost interaction, ... state change.
  AK34_2898 [cheA]/AK34_4284 [cheA] -> AK34_2892 [cheY]/AK34_2899 [cheY]/AK34_4280 [cheY]; AK34_2893 [cheB] group (AK34_2893 [cheB], AK34_3408 [cheB], AK34_5517 [cheB], AK34_1813 [cheBR]) (phosphorylation)
  AK34_2893 [cheB] group -> tar group (tar, AK34_1727 [mcp], AK34_1802 [mcp], AK34_269 [mcp], AK34_3672 [mcp], AK34_4028 [mcp], AK34_4095 [mcp], AK34_5430 [mcp], AK34_5739 [mcp], AK34_1483 [tsr], AK34_2896 [tsr], AK34_3818 [tsr], AK34_5491 [tsr]); AK34_3282 [aer] (demethylation, inhibition)
  AK34_3282 [aer] -> the complex of AK34_2897 [cheW] + AK34_2898 [cheA]/AK34_4284 [cheA]
  tar group -> the complex of AK34_2897 [cheW] + AK34_2898 [cheA]/AK34_4284 [cheA]
  AK34_2892 [cheY]/AK34_2899 [cheY]/AK34_4280 [cheY] ..> the complex of fliN/AK34_4735 [fliN] + fliM/AK34_4736 [fliM] + fliG/AK34_4693 [fliG]
  AK34_2892 [cheY]/AK34_2899 [cheY]/AK34_4280 [cheY] -+- AK34_4968 [cheC]
  AK34_4968 [cheC] --- AK34_2894 [cheD]
  AK34_2894 [cheD] -> tar group; AK34_3282 [aer]
  the complex of fliN/AK34_4735 [fliN] + fliM/AK34_4736 [fliM] + fliG/AK34_4693 [fliG] ..> the complex of motA + AK34_2900 [motB]/AK34_4682 [motB]
  AK34_2895 [cheR]/AK34_1813 [cheBR] -> tar group; AK34_3282 [aer] (methylation, inhibition)
  AK34_2891 [cheZ] -| AK34_2892 [cheY]/AK34_2899 [cheY]/AK34_4280 [cheY] (dephosphorylation)
  fliN/AK34_4735 [fliN] -| AK34_2892 [cheY]/AK34_2899 [cheY]/AK34_4280 [cheY] (dephosphorylation)
  D-Ribose -> AK34_1488 [rbsB] group (AK34_1488 [rbsB], AK34_1629 [rbsB], AK34_3519 [rbsB], AK34_3675 [rbsB], AK34_5059 [rbsB])
  Dipeptide -> AK34_184 [dppA]/AK34_66 [dppA]
  Serine -> AK34_1483 [tsr] group (tar, AK34_1483 [tsr], AK34_2896 [tsr], AK34_3818 [tsr], AK34_5491 [tsr])
  AK34_1483 [tsr] group -> the complex of AK34_2897 [cheW] + AK34_2898 [cheA]/AK34_4284 [cheA]

## Genes
  AK34_1727: hypothetical protein [K03406]
  AK34_1802: methyl-accepting chemotaxis (MCP) signaling domain protein [K03406]
  AK34_269: methyl-accepting chemotaxis (MCP) signaling domain protein [K03406]
  AK34_3672: methyl-accepting chemotaxis (MCP) signaling domain protein [K03406]
  AK34_4028: methyl-accepting chemotaxis (MCP) signaling domain protein [K03406]
  AK34_4095: methyl-accepting chemotaxis (MCP) signaling domain protein [K03406]
  AK34_5430: hypothetical protein [K03406]
  AK34_5739: methyl-accepting chemotaxis (MCP) signaling domain protein [K03406]
  AK34_1483: hypothetical protein [K05874]
  AK34_2896: hypothetical protein [K05874]
  tar (AK34_3205): methyl-accepting chemotaxis protein II [K05874]
  AK34_3818: methyl-accepting chemotaxis (MCP) signaling domain protein [K05874]
  AK34_5491: hypothetical protein [K05874]
  AK34_3282: sensory box protein [K03776]
  AK34_1488: periplasmic binding domain protein [K10439]
  AK34_1629: periplasmic binding domain protein [K10439]
  AK34_3519: periplasmic binding domain protein [K10439]
  AK34_3675: periplasmic binding domain protein [K10439]
  AK34_5059: periplasmic binding domain protein [K10439]
  AK34_184: bacterial extracellular solute-binding s, 5 Middle family protein [K12368]
  AK34_66: bacterial extracellular solute-binding s, 5 Middle family protein [K12368]
  AK34_2898: cheW-like domain protein [K03407; EC 2.7.13.3]
  AK34_4284: HAMP domain protein [K03407; EC 2.7.13.3]
  AK34_2897: cheW-like domain protein [K03408]
  AK34_2892: response regulator [K03413]
  AK34_2899: response regulator [K03413]
  AK34_4280: response regulator [K03413]
  AK34_4968: cheC-like family protein [K03410]
  AK34_2891: chemotaxis phosphatase, CheZ family protein [K03414]
  AK34_2893: cheB methylesterase family protein [K03412; EC 3.1.1.61, 3.5.1.44]
  AK34_3408: cheB methylesterase family protein [K03412; EC 3.1.1.61, 3.5.1.44]
  AK34_5517: cheB methylesterase family protein [K03412; EC 3.1.1.61, 3.5.1.44]
  AK34_1813: PAS fold family protein [K13924; EC 2.1.1.80, 3.1.1.61]
  AK34_2894: cheD chemotactic sensory transduction family protein [K03411; EC 3.5.1.44]
  AK34_2895: cheR methyltransferase, SAM binding domain protein [K00575; EC 2.1.1.80]
  fliG (AK34_46): flagellar motor switch protein FliG [K02410]
  AK34_4693: fliG middle domain protein [K02410]
  fliM (AK34_3043): flagellar motor switch protein FliM [K02416]
  AK34_4736: surface presentation of antigens family protein [K02416]
  fliN (AK34_3044): flagellar motor switch protein FliN [K02417]
  AK34_4735: surface presentation of antigens family protein [K02417]
  motA (AK34_2901): flagellar motor stator protein MotA [K02556]
  motA (AK34_4683): flagellar motor stator protein MotA [K02556]
  AK34_2900: membrane MotB of proton-channel complex MotA/MotB family protein [K02557]
  AK34_4682: membrane MotB of proton-channel complex MotA/MotB family protein [K02557]
